Pathway: Tryptophan metabolism - Candidatus Pelagibacter sp. IMCC9063
KEGG pathway pel00380
Organism: Candidatus Pelagibacter sp. IMCC9063 (Prokaryotes > Bacteria > Alphaproteobacteria > Pelagibacter)
Projected from a reference pathway through KEGG orthologs, so not all of it need apply to this organism.
Class: Metabolism > Amino acid metabolism

[Reactions]
* 3-Hydroxyanthranilate => Cinnavalininate. 2 3-Hydroxyanthranilate + 4 Oxygen <=> Cinnavalininate + 2 Superoxide + 2 Hydrogen peroxide + 2 H+ (R02670, EC 1.11.1.21). Catalysed by catalase-peroxidase: SAR11G3_01371.
* 2-Oxoadipate => Glutaryl-CoA. 2-Oxoadipate + CoA + NAD+ <=> Glutaryl-CoA + CO2 + NADH + H+ (R01933, EC 1.2.1.-). Catalysed by dihydrolipoyl dehydrogenase: SAR11G3_00482; 2-oxoglutarate dehydrogenase E2 component (dihydrolipoamide succinyltransferase): SAR11G3_00481.
* Acetoacetyl-CoA => Acetyl-CoA. 2 Acetyl-CoA <=> CoA + Acetoacetyl-CoA (R00238, EC 2.3.1.9). Catalysed by acetyl-CoA C-acetyltransferase: SAR11G3_00889.
